L-lysine biosynthesis via DAP pathway in Croceibacterium salegens

Class: Amino-acid biosynthesis. Proteins placed by automatic annotation (unreviewed entries).

Sub-pathway: (S)-tetrahydrodipicolinate from L-aspartate
Step 1 of 4: aspartate kinase (EC 2.7.2.4). Genes: GRI89_16745 (A0A6I4SYJ7)
  L-aspartate + ATP = 4-phospho-L-aspartate + ADP [RHEA:23776]
Step 2 of 4: aspartate-semialdehyde dehydrogenase (EC 1.2.1.11). Genes: asd (GRI89_06190, A0A6I4SUK4)
  L-aspartate 4-semialdehyde + phosphate + NADP(+) = 4-phospho-L-aspartate + NADPH + H(+) [RHEA:24284]
Step 3 of 4: 4-hydroxy-tetrahydrodipicolinate synthase (EC 4.3.3.7). Genes: dapA (GRI89_06585, A0A6I4ST96)
  L-aspartate 4-semialdehyde + pyruvate = (2S,4S)-4-hydroxy-2,3,4,5-tetrahydrodipicolinate + H2O + H(+) [RHEA:34171]
Step 4 of 4: 4-hydroxy-tetrahydrodipicolinate reductase (EC 1.17.1.8). Genes: dapB (GRI89_05955, A0A6I4SXP8)
  (S)-2,3,4,5-tetrahydrodipicolinate + NAD(+) + H2O = (2S,4S)-4-hydroxy-2,3,4,5-tetrahydrodipicolinate + NADH + H(+) [RHEA:35323]
  (S)-2,3,4,5-tetrahydrodipicolinate + NADP(+) + H2O = (2S,4S)-4-hydroxy-2,3,4,5-tetrahydrodipicolinate + NADPH + H(+) [RHEA:35331]

Sub-pathway: LL-2,6-diaminopimelate from (S)-tetrahydrodipicolinate (succinylase route)
Step 1 of 3: 2,3,4,5-tetrahydropyridine-2,6-dicarboxylate N-succinyltransferase (EC 2.3.1.117). Genes: dapD (GRI89_01440, A0A6I4SRK5)
  (S)-2,3,4,5-tetrahydrodipicolinate + succinyl-CoA + H2O = (S)-2-succinylamino-6-oxoheptanedioate + CoA [RHEA:17325]
Step 3 of 3: succinyl-diaminopimelate desuccinylase (EC 3.5.1.18). Genes: dapE (GRI89_05980, A0A6I4SVL8)
  N-succinyl-(2S,6S)-2,6-diaminopimelate + H2O = (2S,6S)-2,6-diaminopimelate + succinate [RHEA:22608]

Sub-pathway: DL-2,6-diaminopimelate from LL-2,6-diaminopimelate
Step 1 of 1: diaminopimelate epimerase (EC 5.1.1.7). Genes: dapF (GRI89_07500, A0A6I4STP3)
  (2S,6S)-2,6-diaminopimelate = meso-2,6-diaminopimelate [RHEA:15393]

Sub-pathway: L-lysine from DL-2,6-diaminopimelate
Step 1 of 1: diaminopimelate decarboxylase (EC 4.1.1.20). Genes: lysA (GRI89_07535, A0A6I4STT9)
  meso-2,6-diaminopimelate + H(+) = L-lysine + CO2 [RHEA:15101]
